Aminoacyl-tRNA biosynthesis in unclassified RF39 Mollicutes (metagenomic species pangenome msp_1304)
Subsystem of Gut microbiome atlas model msp_1304, a genome-scale metabolic model of unclassified RF39 Mollicutes (metagenomic species pangenome msp_1304). It holds 17 reactions.
The model file names no subsystems; reactions are grouped by the subsystem or pathway that their identifiers have in BiGG, VMH, KEGG or MetaCyc, so a group may be only a fragment of its pathway.

1. L-Tyrosine:tRNA(Tyr) ligase (AMP-forming) (rxn06280), EC 6.1.1.1
   ATP + H+ + L-Tyrosine + tRNA(Tyr) → PPi + AMP + L-Tyrosyl-tRNA(Tyr)  (cytosol)

2. L-Alanine:tRNA(Ala) ligase (AMP-forming) (rxn06300), EC 6.1.1.7
   ATP + L-Alanine + H+ + tRNA(Ala) → PPi + AMP + L-Alanyl-tRNA  (cytosol)

3. L-Arginine:tRNA(Arg) ligase (AMP-forming) (rxn06432), EC 6.1.1.19
   ATP + L-Arginine + H+ + tRNA(Arg) → PPi + AMP + L-Arginyl-tRNA  (cytosol)

4. L-Asparagine:tRNA(Asn) ligase (AMP-forming) (rxn06434), EC 6.1.1.22
   ATP + H+ + L-Asparagine + tRNA(Asn) → PPi + AMP + Asn-tRNA(Asn)  (cytosol)

5. L-Cysteine:tRNA(Cys) ligase (AMP-forming) (rxn06435), EC 6.1.1.16
   ATP + H+ + L-Cysteine + tRNA(Cys) → PPi + AMP + L-Cysteinyl-tRNA(Cys)  (cytosol)

6. Glycine:tRNA(Gly) ligase (AMP-forming) (rxn06438), EC 6.1.1.14
   ATP + Glycine + H+ + tRNA(Gly) → PPi + AMP + Glycyl-tRNA(Gly)  (cytosol)

7. L-Histidine:tRNA(His) ligase (AMP-forming) (rxn06439), EC 6.1.1.21
   ATP + H+ + L-Histidine + tRNA(His) → PPi + AMP + L-Histidyl-tRNA(His)  (cytosol)

8. L-Isoleucine:tRNA(Ile) ligase (AMP-forming) (rxn06440), EC 6.1.1.5
   ATP + H+ + L-Isoleucine + tRNA(Ile) → PPi + AMP + L-Isoleucyl-tRNA(Ile)  (cytosol)

9. L-Leucine:tRNA(Leu) ligase (AMP-forming) (rxn06441), EC 6.1.1.4
   ATP + H+ + L-Leucine + tRNA(Leu) → PPi + AMP + L-Leucyl-tRNA  (cytosol)

10. L-Methionine:tRNAMet ligase (AMP-forming) (rxn06443), EC 6.1.1.10
   ATP + L-Methionine + H+ + tRNA(Met) → PPi + AMP + L-Methionyl-tRNA  (cytosol)

11. L-Phenylalanine:tRNA(Ala) ligase (AMP-forming) (rxn06444), EC 6.1.1.20
   ATP + L-Phenylalanine + H+ + tRNA(Phe) → PPi + AMP + L-Phenylalanyl-tRNA(Phe)  (cytosol)

12. L-Proline:tRNA(Pro) ligase (AMP-forming) (rxn06445), EC 6.1.1.15
   ATP + H+ + L-Proline + tRNA(Pro) → PPi + AMP + L-Prolyl-tRNA(Pro)  (cytosol)

13. L-Serine:tRNA(Ser) ligase (AMP-forming) (rxn06446), EC 6.1.1.11
   ATP + L-Serine + tRNA(Ser) → PPi + AMP + L-Seryl-tRNA(Ser)  (cytosol)

14. L-Threonine:tRNA(Thr) ligase (AMP-forming) (rxn06447), EC 6.1.1.3
   ATP + L-Threonine + tRNA(Thr) → PPi + AMP + L-Threonyl-tRNA(Thr)  (cytosol)

15. L-Tryptophan -tRNA(Trp) ligase (AMP-forming) (rxn06448), EC 6.1.1.2
   ATP + L-Tryptophan + H+ + tRNA(Trp) → PPi + AMP + L-Tryptophanyl-tRNA(Trp)  (cytosol)

16. L-Valine:tRNAVal ligase (AMP-forming) (rxn06449), EC 6.1.1.9
   ATP + H+ + L-Valine + tRNA(Val) → PPi + AMP + L-Valyl-tRNA(Val)  (cytosol)

17. L-Aspartate:tRNA(Asp) ligase (AMP-forming) (rxn06936), EC 6.1.1.12, 6.1.1.23
   ATP + L-Aspartate + H+ + tRNA(Asp) → PPi + AMP + L-Aspartyl-tRNA(Asp)  (cytosol)